# Terpenoid backbone biosynthesis - Sedimentisphaera salicampi
KEGG pathway pbp00900
Organism: Sedimentisphaera salicampi (Prokaryotes > Bacteria > Planctomycetota > Sedimentisphaera)
Projected from a reference pathway through KEGG orthologs, so not all of it need apply to this organism.
Class: Metabolism > Metabolism of terpenoids and polyketides

Terpenoids, also known as isoprenoids, are a large class of natural products consisting of isoprene (C5) units. There are two biosynthetic pathways, the mevalonate pathway and the non-mevalonate pathway or the MEP/DOXP pathway, for the terpenoid building blocks: isopentenyl diphosphate (IPP) and dimethylallyl diphosphate (DMAPP). The action of prenyltransferases then generates higher-order building blocks: geranyl diphosphate (GPP), farsenyl diphosphate (FPP), and geranylgeranyl diphosphate (GGPP), which are the precursors of monoterpenoids (C10), sesquiterpenoids (C15), and diterpenoids (C20), respectively. Condensation of these building blocks gives rise to the precursors of sterols (C30) and carotenoids (C40). The MEP/DOXP pathway is absent in higher animals and fungi, but in green plants the MEP/DOXP and mevalonate pathways co-exist in separate cellular compartments. The MEP/DOXP pathway, operating in the plastids, is responsible for the formation of essential oil monoterpenes and linalyl acetate, some sesquiterpenes, diterpenes, and carotenoids and phytol. The mevalonate pathway, operating in the cytosol, gives rise to triterpenes, sterols, and most sesquiterpenes.

[C5 isoprenoid biosynthesis, non-mevalonate pathway (module M00096, partly present)]
(1) D-Glyceraldehyde 3-phosphate + Pyruvate <=> 1-Deoxy-D-xylulose 5-phosphate. Pyruvate + D-Glyceraldehyde 3-phosphate <=> 1-Deoxy-D-xylulose 5-phosphate + CO2 (R05636, EC 2.2.1.7). Catalysed by 1-deoxy-D-xylulose-5-phosphate synthase: dxs (STSP1_01831).
(2) 1-Deoxy-D-xylulose 5-phosphate => 2-C-Methyl-D-erythritol 4-phosphate. 2-C-Methyl-D-erythritol 4-phosphate + NADP+ <=> 1-Deoxy-D-xylulose 5-phosphate + NADPH + H+ (R05688, EC 1.1.1.267). Catalysed by 1-deoxy-D-xylulose-5-phosphate reductoisomerase: dxr (STSP1_00782).
(3) 2-C-Methyl-D-erythritol 4-phosphate => 4-(Cytidine 5'-diphospho)-2-C-methyl-D-erythritol. 2-C-Methyl-D-erythritol 4-phosphate + CTP <=> 4-(Cytidine 5'-diphospho)-2-C-methyl-D-erythritol + Diphosphate (R05633, EC 2.7.7.60). Catalysed by 2-C-methyl-D-erythritol 4-phosphate cytidylyltransferase: ispD (STSP1_02002).
(4) 4-(Cytidine 5'-diphospho)-2-C-methyl-D-erythritol => 2-Phospho-4-(cytidine 5'-diphospho)-2-C-methyl-D-erythritol. 4-(Cytidine 5'-diphospho)-2-C-methyl-D-erythritol + ATP <=> 2-Phospho-4-(cytidine 5'-diphospho)-2-C-methyl-D-erythritol + ADP (R05634, EC 2.7.1.148). Catalysed by 4-diphosphocytidyl-2-C-methyl-D-erythritol kinase: ispE (STSP1_01456).
(5) 2-Phospho-4-(cytidine 5'-diphospho)-2-C-methyl-D-erythritol => 2-C-Methyl-D-erythritol 2,4-cyclodiphosphate. 2-Phospho-4-(cytidine 5'-diphospho)-2-C-methyl-D-erythritol <=> 2-C-Methyl-D-erythritol 2,4-cyclodiphosphate + CMP (R05637, EC 4.6.1.12). Catalysed by 2-C-methyl-D-erythritol 2,4-cyclodiphosphate synthase: ispF (STSP1_00771).
(6) 2-C-Methyl-D-erythritol 2,4-cyclodiphosphate => 1-Hydroxy-2-methyl-2-butenyl 4-diphosphate. 2-C-Methyl-D-erythritol 2,4-cyclodiphosphate + 2 Reduced ferredoxin <=> 1-Hydroxy-2-methyl-2-butenyl 4-diphosphate + H2O + 2 Oxidized ferredoxin (R08689, EC 1.17.7.1). Catalysed by (E)-4-hydroxy-3-methylbut-2-enyl-diphosphate synthase: ispG (STSP1_00849). Alternatively: 1-Hydroxy-2-methyl-2-butenyl 4-diphosphate + H2O + Oxidized flavodoxin <=> 2-C-Methyl-D-erythritol 2,4-cyclodiphosphate + Reduced flavodoxin (R10859, EC 1.17.7.3). Catalysed by (E)-4-hydroxy-3-methylbut-2-enyl-diphosphate synthase: ispG.
(7) 1-Hydroxy-2-methyl-2-butenyl 4-diphosphate => Isopentenyl diphosphate. 1-Hydroxy-2-methyl-2-butenyl 4-diphosphate + 2 Reduced ferredoxin + 2 H+ <=> Isopentenyl diphosphate + 2 Oxidized ferredoxin + H2O (R05884, EC 1.17.7.4). Catalysed by 4-hydroxy-3-methylbut-2-en-1-yl diphosphate reductase: ispH (STSP1_01800).
(8) Isopentenyl diphosphate <=> Dimethylallyl diphosphate. Reaction R01123. No gene is listed for this step.

[C10-C20 isoprenoid biosynthesis, bacteria (module M00364, partly present)]
(1) Dimethylallyl diphosphate + Isopentenyl diphosphate => Geranyl diphosphate. Dimethylallyl diphosphate + Isopentenyl diphosphate <=> Diphosphate + Geranyl diphosphate (R01658, EC 2.5.1.1). Catalysed by geranylgeranyl diphosphate synthase, type II: STSP1_01830.
(2) Geranyl diphosphate + Isopentenyl diphosphate => trans,trans-Farnesyl diphosphate. Geranyl diphosphate + Isopentenyl diphosphate <=> Diphosphate + trans,trans-Farnesyl diphosphate (R02003, EC 2.5.1.10). Catalysed by geranylgeranyl diphosphate synthase, type II: STSP1_01830.
(3) trans,trans-Farnesyl diphosphate + Isopentenyl diphosphate => Geranylgeranyl diphosphate. trans,trans-Farnesyl diphosphate + Isopentenyl diphosphate <=> Diphosphate + Geranylgeranyl diphosphate (R02061, EC 2.5.1.29). Catalysed by geranylgeranyl diphosphate synthase, type II: STSP1_01830.

[Further reactions]
* 1-Hydroxy-2-methyl-2-butenyl 4-diphosphate => Dimethylallyl diphosphate. Dimethylallyl diphosphate + 2 Oxidized ferredoxin + H2O <=> 1-Hydroxy-2-methyl-2-butenyl 4-diphosphate + 2 Reduced ferredoxin + 2 H+ (R08210, EC 1.17.7.4). Catalysed by 4-hydroxy-3-methylbut-2-en-1-yl diphosphate reductase: ispH.
* trans,trans-Farnesyl diphosphate => di-trans,poly-cis-Undecaprenyl diphosphate. trans,trans-Farnesyl diphosphate + 8 Isopentenyl diphosphate <=> di-trans,poly-cis-Undecaprenyl diphosphate + 8 Diphosphate (R06447, EC 2.5.1.31). Catalysed by undecaprenyl diphosphate synthase: uppS (STSP1_01477).

[Compounds on the reference map, across all species]
Pyruvate; Acetyl-CoA; D-Glyceraldehyde 3-phosphate; Isopentenyl diphosphate; Dimethylallyl diphosphate; Acetoacetyl-CoA; Geranyl diphosphate; Geranylgeranyl diphosphate; (S)-3-Hydroxy-3-methylglutaryl-CoA; (R)-Mevalonate; trans,trans-Farnesyl diphosphate; (R)-5-Phosphomevalonate; (2E,6E)-Farnesol; (R)-5-Diphosphomevalonate; all-trans-Hexaprenyl diphosphate; cis-1,4-Polyisoprene; 2-trans,6-trans-Farnesal; all-trans-Nonaprenyl diphosphate; all-trans-Octaprenyl diphosphate; all-trans-Heptaprenyl diphosphate; all-trans-Pentaprenyl diphosphate; Protein C-terminal S-farnesyl-L-cysteine; di-trans,poly-cis-Undecaprenyl diphosphate; Protein C-terminal S-farnesyl-L-cysteine methyl ester; Phytyl diphosphate; ditrans,polycis-Polyprenyl diphosphate; Polyprenol; 2-C-Methyl-D-erythritol 4-phosphate; 4-(Cytidine 5'-diphospho)-2-C-methyl-D-erythritol; 2-Phospho-4-(cytidine 5'-diphospho)-2-C-methyl-D-erythritol; 1-Deoxy-D-xylulose 5-phosphate; 2-C-Methyl-D-erythritol 2,4-cyclodiphosphate; 1-Hydroxy-2-methyl-2-butenyl 4-diphosphate; Isoprene; 2-cis,6-trans-Farnesyl diphosphate; all-trans-Decaprenyl diphosphate; trans,octacis-Decaprenyl diphosphate; Farnesylcysteine; 2-cis,6-cis-Farnesyl diphosphate; tritrans,heptacis-Undecaprenyl diphosphate; trans,polycis-Polyprenyl diphosphate; S-Farnesyl protein; trans,trans-Farnesyl phosphate; Isopentenyl phosphate; (R)-Mevalonate 3-phosphate; (R)-Mevalonate 3,5-bisphosphate; trans-Anhydromevalonate 5-phosphate

[Related pathways]
* Glycolysis / Gluconeogenesis; Ubiquinone and other terpenoid-quinone biosynthesis; Cysteine and methionine metabolism
